A KEGG organism pathway
Organism: Acanthamoeba castellanii (Eukaryotes > Protists > Amoebozoa > Acanthamoeba)
Derived from the reference map by orthology, which does not show that the pathway is active here.

## Genes
- ACA1_184680: 5'3' exonuclease, SAM domain containing protein [K02335; EC 2.7.7.7]
- ACA1_368020: RINGbox protein 1, putative [K03868; EC 2.3.2.32]
- ACA1_069430: cullin 4B, putative [K10609]
- ACA1_323330: cullin family protein [K10609]
- ACA1_061920: Rad23, putative [K10839]
- ACA1_374320: UBA/TSN domain containing protein [K10839]
- ACA1_300850: CSA protein [K10570]
- ACA1_366120: SNF2 family Nterminal domain containing protein [K10841]
- ACA1_158460: DNAdirected RNA polymerase, beta subunit [K03010; EC 2.7.7.6]
- ACA1_291620: DNAdirected RNA polymerase II subunit rpb4, putative [K03012]
- ACA1_169330: RNA polymerase Rpb5, Cterminal domain containing protein [K03013]
- ACA1_093730: RNA polymerase subunit [K03014]
- ACA1_190750: DNAdirected RNA polymerase II subunit RPB7, putative [K03015]
- ACA1_365330: hypothetical protein [K03016]
- ACA1_116890: DNA-directed RNA polymerase II family protein [K03017]
- ACA1_092940: hypothetical protein [K03007]
- ACA1_218440: RNA polymerase Rpb3/Rpb11 dimerization domain containing protein [K03008]
- ACA1_278190: CDK-activating kinase assembly factor MAT1 protein [K10842]
- ACA1_364240: cyclin, Nterminal domain containing protein [K06634]
- ACA1_171520: DNA repair helicase rad25 subfamily protein [K10843; EC 5.6.2.4]
- ACA1_058750: Nucleotide excision repair protein, putative [K10844; EC 5.6.2.3]
- ACA1_068690: RNA polymerase II transcription factor B subunit 5, putative [K10845]
- ACA1_391550: Ssl1like protein [K03142]
- ACA1_050620: TFIIH basal transcription factor complex subunit 2, putative [K03144]
- ACA1_225900: transcription factor tfb2 subfamily protein [K03144]
- ACA1_178740: replication factora protein 1 (rpa1) subfamily protein [K07466]
- ACA1_011160: replication protein A2 family protein, putative [K10739]
- ACA1_063630: singlestranded DNA binding protein, putative [K10740]
- ACA1_377430: DNA repair protein rad10 subfamily protein [K10849]
- ACA1_289040: polymerase (DNA directed), delta 1, catalytic subunit [K02327; EC 2.7.7.7]
- ACA1_289820: DNA polymerase epsilon subunit B protein [K02328]
- ACA1_369010: polymerase (DNA directed), epsilon, putative [K02324; EC 2.7.7.7]
- ACA1_097020: DNA polymerase epsilon subunit B protein [K02325; EC 2.7.7.7]
- ACA1_325190: CCAATbox binding transcription factor subunit HAP3-related, putative [K02326; EC 2.7.7.7]
- ACA1_056970: proliferating cell nuclear antigen, Nterminal domain containing protein [K04802]
- ACA1_206010: proliferating cell nuclear antigen, cterminal domain containing protein [K04802]
- ACA1_369120: proliferating cell nuclear antigen, Nterminal domain containing protein [K04802]
- ACA1_109730: replication factor rfc1 c terminal domain containing protein [K10754]
- ACA1_040860: DNA replication factor C complex subunit 2, putative [K10755]
- ACA1_252580: Replication factor C protein [K10755]
- ACA1_039460: replication factor C (activator 1) 3, putative [K10756]
- ACA1_171710: ligase I, DNA, ATPdependent, putative [K10747; EC 6.5.1.1, 6.5.1.6, 6.5.1.7]

Name of this pathway: Nucleotide excision repair - Acanthamoeba castellanii
KEGG pathway acan03420
Class: Genetic Information Processing > Replication and repair
